A KEGG organism pathway
Organism: Grimontia kaedaensis (Prokaryotes > Bacteria > other Gammaproteobacteria > Grimontia)
Projected from a reference pathway through KEGG orthologs, so not all of it need apply to this organism.

## Genes
- hdhA (K6Q96_13740): 7-alpha-hydroxysteroid dehydrogenase [K00076; EC 1.1.1.159]

The pathway described above: Secondary bile acid biosynthesis - Grimontia kaedaensis
KEGG pathway gkd00121
Class: Metabolism > Lipid metabolism
